Clusters of the STRING functional association network
Organism: Mesocricetus auratus

Yaf2/RYBP C-terminal binding motif, and Inactivation of X chromosome by genomic imprinting: Pcgf5, Yaf2, Rybp, Ring1, Pcgf3
Transcriptional Regulation by E2F6, and Myc amino-terminal region: Cbx1, Cbx3, Tbx2, Myc, L3mbtl2, ENSMAUP00000006839, L3mbtl3, L3mbtl1, Mxd3, Max, E2f6, Mnt, Pcgf6, ENSMAUP00000021158, Mycl, Mga
Mixed, incl. Myc-Max complex, and Chromatin lock complex: Cbx3, Myc, L3mbtl2, ENSMAUP00000006839, L3mbtl1, Max, E2f6, Pcgf6, ENSMAUP00000021158, Mycl, Mga
Transcriptional Regulation by E2F6: Cbx3, L3mbtl2, E2f6, Pcgf6, Mga
Gamma-secretase complex, and TB domain: Psen1, Aph1a, Vwde, Ltbp1, Psenen, Phtf2, Psen2, Ltbp2, Ncstn, Ltbp4, LOC101841995, ENSMAUP00000023933, Carmil3
Mixed, incl. NAB family, and NHL repeat: Nab2, Znf362, Trim71, Zfp384, Sp2, Znf263
Mixed, incl. Butyrophilin (BTN) family interactions, and EIG121-like: Btnl2, Ankrd11, 5330417C22Rik, Hace1, Mia3, Znf664, Zbtb8a, LOC101843187, ENSMAUP00000017585, Trim26, Hic2, Hic1
Mixed, incl. EIG121-like, and SUMOylation of transcription factors: 5330417C22Rik, Hace1, Mia3, Zbtb8a, ENSMAUP00000017585, Hic2, Hic1
Butyrophilin (BTN) family interactions, and Suppression of viral release by host: Btnl2, Ankrd11, Znf664, LOC101843187, Trim26
Gamma-secretase complex: Psen1, Aph1a, Psenen, Psen2, Ncstn
Mixed, incl. FORKHEAD, and Interferon regulatory factor: Mbd5, Foxo1, Asxl1, Zfp654, ENSMAUP00000002088, Irf2bpl, Irf2bp1, Zfp292, Klf15, Zfp560, Foxd3, Sirt1, Foxl1, Irf2, Foxj3, Irf1, Foxe3, Dusp15, ENSMAUP00000009202, Asxl3, Foxd2, 1700012B07Rik, Zfp810, Maz, Tnrc6a, Foxk1, Bap1, Foxj2, Foxo3, Irf8, Oga, Foxn3, ENSMAUP00000015967, LOC101843738, Hcfc2, Irf4, Foxs1, Dusp22, Znf644, Zbtb11, Eogt, Sgk3, Asxl2, Zfp689, Foxc1, Hcfc1, Rfx1, Foxn2, Foxg1, Zfp644, Foxo4, Zbtb18, Foxo6, Irf5, Irf2bp2, Foxk2
Mixed, incl. FORKHEAD, and Interferon regulatory factor: Mbd5, Foxo1, Asxl1, ENSMAUP00000002088, Irf2bpl, Irf2bp1, Zfp292, Klf15, Foxd3, Sirt1, Foxl1, Irf2, Foxj3, Irf1, Foxe3, Dusp15, ENSMAUP00000009202, Asxl3, Foxd2, 1700012B07Rik, Maz, Tnrc6a, Foxk1, Bap1, Foxj2, Foxo3, Irf8, Oga, Foxn3, ENSMAUP00000015967, LOC101843738, Hcfc2, Irf4, Foxs1, Dusp22, Znf644, Eogt, Sgk3, Asxl2, Foxc1, Hcfc1, Rfx1, Foxn2, Foxg1, Zfp644, Foxo4, Zbtb18, Foxo6, Irf5, Irf2bp2, Foxk2
Mixed, incl. FORKHEAD, and PR-DUB complex: Mbd5, Foxo1, Asxl1, ENSMAUP00000002088, Zfp292, Klf15, Foxd3, Sirt1, Foxl1, Foxj3, Foxe3, ENSMAUP00000009202, Asxl3, Foxd2, 1700012B07Rik, Maz, Tnrc6a, Foxk1, Bap1, Foxj2, Foxo3, Oga, Foxn3, ENSMAUP00000015967, LOC101843738, Hcfc2, Znf644, Eogt, Sgk3, Asxl2, Foxc1, Hcfc1, Rfx1, Foxn2, Foxg1, Zfp644, Foxo4, Zbtb18, Foxo6, Foxk2
Mixed, incl. FORKHEAD, and Protein O-GlcNAc transferase activity: Mbd5, Foxo1, Asxl1, ENSMAUP00000002088, Foxd3, Sirt1, Foxl1, Foxj3, Foxe3, ENSMAUP00000009202, Foxd2, 1700012B07Rik, Maz, Foxk1, Bap1, Foxo3, Oga, Foxn3, ENSMAUP00000015967, LOC101843738, Hcfc2, Eogt, Sgk3, Asxl2, Foxc1, Hcfc1, Foxn2, Foxg1, Foxo4, Zbtb18, Foxo6, Foxk2
FORKHEAD, and PR-DUB complex: Mbd5, Foxo1, Asxl1, Foxd3, Sirt1, Foxl1, Foxj3, Foxe3, 1700012B07Rik, Foxk1, Bap1, Foxo3, Foxn3, LOC101843738, Hcfc2, Sgk3, Asxl2, Foxc1, Hcfc1, Foxn2, Foxg1, Foxo4, Foxo6, Foxk2
Mixed, incl. FOXO protein, KIX-binding domain, and PR-DUB complex: Mbd5, Foxo1, Asxl1, Foxd3, Sirt1, Foxk1, Bap1, Foxo3, Foxn3, LOC101843738, Hcfc2, Sgk3, Asxl2, Hcfc1, Foxn2, Foxg1, Foxo4, Foxo6, Foxk2
Host cell factor, and PR-DUB complex: Foxk1, Bap1, LOC101843738, Hcfc2, Asxl2, Hcfc1
FOXO protein, KIX-binding domain, and Protein depropionylation: Foxo1, Sirt1, Foxo3, Sgk3, Foxo4, Foxo6
Mixed, incl. Argonaute hook, and Asx homology domain: Zfp292, Asxl3, Tnrc6a, Znf644, Zfp644
Interferon regulatory factor, and Interferon regulatory factor 2-binding protein zinc finger: Irf2bpl, Irf2bp1, Irf2, Irf1, Dusp15, Irf8, Irf4, Foxs1, Dusp22, Irf5, Irf2bp2
Interferon regulatory factor: Irf1, Dusp15, Irf8, Irf4, Irf5
Zinc finger protein: Bahd1, Znf777, Zfp212, Zfp746, Znf398, Zfp282
RNA Polymerase II Promoter Escape, and DNA binding, bending: Gtf2a1l, LOC106023063, Taf8, Taf3, Tox3, Ercc2, Ddx11, Taf4b, Cdk20, Gtf2a1, Tbpl1, Hmgb3, Gtf2e2, Ercc3, Hmgb4, LOC101829779-2, LOC101829779, Taf6, Gtf2f1, Gtf2h1, Wdfy2, Polr2k, Gtf2h2, Tox2, Taf9, Taf11, Taf10, Nwd1, ENSMAUP00000012810, Gtf2h3, Tox, Polr2g, Gtf2b, Hmgb2, Taf5, Cdk7, ENSMAUP00000014485, Polr2d, Taf7l2, Taf2, Taf4, Polr2h, Ccnh, Fbxw12, Taf7l, Gtf2a2, Mnat1, Taf1, Gtf2f2, Polr2l, Tbp, Hmgb1, Taf12, Gtf2e1, Cfap97d1, Polr2a, Gtf2h4, Gtf2h5, Rtel1, Tmem240
RNA Polymerase II Promoter Escape, and DNA binding, bending: Gtf2a1l, LOC106023063, Taf8, Taf3, Tox3, Ercc2, Taf4b, Cdk20, Gtf2a1, Tbpl1, Hmgb3, Gtf2e2, Ercc3, Hmgb4, LOC101829779-2, LOC101829779, Taf6, Gtf2f1, Gtf2h1, Wdfy2, Polr2k, Gtf2h2, Taf9, Taf11, Taf10, Nwd1, ENSMAUP00000012810, Gtf2h3, Polr2g, Gtf2b, Hmgb2, Taf5, Cdk7, ENSMAUP00000014485, Polr2d, Taf7l2, Taf2, Taf4, Polr2h, Ccnh, Fbxw12, Taf7l, Gtf2a2, Mnat1, Taf1, Gtf2f2, Polr2l, Tbp, Hmgb1, Taf12, Gtf2e1, Polr2a, Gtf2h4, Gtf2h5, Rtel1
RNA Polymerase II Promoter Escape: Gtf2a1l, LOC106023063, Taf8, Taf3, Ercc2, Taf4b, Cdk20, Gtf2a1, Tbpl1, Hmgb3, Gtf2e2, Ercc3, Hmgb4, LOC101829779-2, LOC101829779, Taf6, Gtf2f1, Gtf2h1, Polr2k, Gtf2h2, Taf9, Taf11, Taf10, ENSMAUP00000012810, Gtf2h3, Polr2g, Gtf2b, Taf5, Cdk7, ENSMAUP00000014485, Polr2d, Taf7l2, Taf2, Taf4, Polr2h, Ccnh, Fbxw12, Taf7l, Gtf2a2, Mnat1, Taf1, Gtf2f2, Polr2l, Tbp, Taf12, Gtf2e1, Polr2a, Gtf2h4, Gtf2h5, Rtel1
RNA Polymerase II Promoter Escape: Gtf2a1l, LOC106023063, Taf8, Taf3, Ercc2, Taf4b, Gtf2a1, Tbpl1, Gtf2e2, Ercc3, LOC101829779-2, LOC101829779, Taf6, Gtf2f1, Gtf2h1, Polr2k, Gtf2h2, Taf9, Taf11, Taf10, ENSMAUP00000012810, Gtf2h3, Polr2g, Gtf2b, Taf5, Cdk7, Polr2d, Taf7l2, Taf2, Taf4, Polr2h, Ccnh, Taf7l, Gtf2a2, Mnat1, Taf1, Gtf2f2, Polr2l, Tbp, Taf12, Gtf2e1, Polr2a, Gtf2h4, Gtf2h5
Transcription factor TFIIH holo complex, and RNA polymerase II, core complex: LOC106023063, Ercc2, Gtf2a1, Gtf2e2, Ercc3, Gtf2f1, Gtf2h1, Polr2k, Gtf2h2, Gtf2h3, Polr2g, Gtf2b, Cdk7, Polr2d, Polr2h, Ccnh, Gtf2a2, Mnat1, Gtf2f2, Polr2l, Gtf2e1, Polr2a, Gtf2h4, Gtf2h5
Transcription factor TFIIH holo complex, and RNA polymerase II, core complex: Ercc2, Gtf2e2, Ercc3, Polr2k, Gtf2h2, Gtf2h3, Polr2g, Gtf2b, Cdk7, Polr2d, Polr2h, Ccnh, Mnat1, Gtf2f2, Polr2l, Gtf2e1, Polr2a, Gtf2h4, Gtf2h5
Transcription factor TFIIH holo complex, and RNA polymerase II, core complex: Ercc2, Gtf2e2, Polr2k, Gtf2h2, Gtf2h3, Polr2g, Gtf2b, Polr2d, Polr2h, Mnat1, Gtf2f2, Polr2l, Gtf2e1, Gtf2h4
RNA polymerase II, core complex, and Zinc finger, TFIIB-type: Polr2k, Polr2g, Gtf2b, Polr2d, Polr2h, Polr2l, Gtf2e1
Core TFIIH complex portion of holo TFIIH complex, and CAK-ERCC2 complex: Ercc2, Gtf2h2, Gtf2h3, Mnat1, Gtf2h4
Transcription factor TFIID complex: Taf8, Taf3, Taf4b, LOC101829779-2, LOC101829779, Taf6, Taf9, Taf11, Taf10, Taf5, Taf7l2, Taf2, Taf4, Taf7l, Taf1, Tbp, Taf12
RNA polymerase II preinitiation complex assembly: Taf8, Taf3, Taf6, Taf11, Taf10, Taf5, Taf2, Taf4, Taf1, Tbp, Taf12
Zinc knuckle, and RNA polymerase II preinitiation complex assembly: Taf3, Taf11, Taf2, Taf1, Taf12
Mediator complex: Med17, Med13l, Med22, Med24, Med6, Med28, ENSMAUP00000006943, Med29, Med25, Med13, Med10, Plppr1, Med26, Cdk19, Med20, Med14, Plppr2, Med19, Med9, Cdk8, ENSMAUP00000013777, Med16, Med23, Med30, Ccnc, Med7, Plppr4, LOC101836245, Plppr5, Plppr3, Med1, Med18, ENSMAUP00000021866, Med15, Med21, ENSMAUP00000022526, Med8, Med11, Med12, Med12l, Med4
Mediator complex: Med17, Med13l, Med22, Med24, Med6, Med28, ENSMAUP00000006943, Med29, Med25, Med13, Med10, Med26, Cdk19, Med20, Med14, Med19, Med9, Cdk8, ENSMAUP00000013777, Med16, Med23, Med30, Ccnc, Med7, LOC101836245, Med1, Med18, ENSMAUP00000021866, Med15, Med21, ENSMAUP00000022526, Med8, Med11, Med12, Med12l, Med4
Mediator complex: Med17, Med13l, Med22, Med24, Med6, ENSMAUP00000006943, Med29, Med25, Med13, Med10, Med26, Cdk19, Med20, Med14, Med19, Med9, Med16, Med23, Med30, Ccnc, Med7, LOC101836245, Med1, Med18, Med15, Med21, Med8, Med11, Med12, Med12l, Med4
Core mediator complex: Med17, Med22, Med24, Med6, Med29, Med10, Med26, Med20, Med14, Med19, Med16, Med23, Med30, Med7, LOC101836245, Med1, Med18, Med15, Med8, Med11, Med12, Med4
Core mediator complex: Med17, Med22, Med6, Med10, Med26, Med20, Med30, Med7, LOC101836245, Med18
Core mediator complex: Med22, Med6, Med10, Med7, Med18
